seleno-amino acid detoxification and volatilization III

Organism: Marchantia polymorpha
Source: MpolymorphaCyc enzyme list, placed on PMN pathways by enzyme name (computationally predicted pathway/genome database)

Steps:
1. L-selenocysteine + S-adenosyl-L-methionine => Se-methyl-L-selenocysteine + S-adenosyl-L-homocysteine + H+ (EC 2.1.1.280; RXN-11061)
   enzyme: selenocysteine methyltransferase, encoded by Mapoly0020s0162
2. Se-methyl-L-selenocysteine + H2O => methaneselenol + pyruvate + ammonium (EC 4.4.1.11; RXN-11063)
   no enzyme is linked to this step in the database

Genes (1): Mapoly0020s0162

Identifier: PWY-6933
Synonyms: Se volatilization III; Se-amino acid detoxification and volatilization III; selenium volatilization III; seleno-compound volatilization III; dimethyldiselenide biosynthesis; DMeDSe biosynthesis; DMDSe biosynthesis
Pathway class: Seleno-Amino Acid Detoxification
Linked pathways: L-selenocysteine -> seleno-amino acid biosynthesis (plants)
Evidence in the reference record: computational

Summary (from the reference record of this pathway):
General Background Selenium is an essential micronutrient for animals and humans but has not yet been proven to be an essential micronutrient for land plants [PMID 11683552, 16307305]. There is evidence, however, of Chlamydomonas proteins that contains a selenocysteine residue suggesting that algal species might also require Se0 [PMID 17105189, 12110581]. The health requirement of Se0 for humans and animals can be met by crops and forage plants that contain selenocompounds. Helianthus annuus among the oilseed crops was shown to be a good source for this micronutrient [PMID 15012198]. In addition, there is evidence that certain seleno-compounds, including selenomethylselenocysteine, have anti-carcinogenic properties [PMID 21213327, 14748935]. Despite its importance as a micronutrient, higher concentrations of Se0 are toxic to humans, other animals, and plants largely because transporters and enzymes involved in sulfur and sulfo-compound metabolism can often erroneously substitute Se0 for sulfur and can misincorporate seleno-amino acids into proteins [PMID 21913064, 12753978, 16661781]. In general, plants take up both selenate and selenite from soil. A series of reduction steps converts selenate to selenide / hydrogen selenide and this is assimilated into the seleno-amino acids selenocysteine and selenomethionine [PMID 19309459]. In Se accumulator plants, these seleno-amino acids may be modified to create organic seleno-compounds for storage. Seasonal weeds like Silene gallica and Avena sterilis ludoviciana along with perennial weeds like Cirsium arvense employ this strategy and accumulate high amounts of Se0 [PMID 19800657]. Se accumulation can help to protect plants against attacks by prairie dogs, insects, and fungi (see refs in [PMID 21628258]). Other plants, like Arabidopsis thaliana col generate seleno-compounds as well, but rather than storing them, they transform them into less toxic volatile compounds such as dimethyl diselenide (DMDSe) that can then be released from the plants [PMID 10759525]. This process is also called phytovolatilization [PMID 19656903]. While these strategies directly benefit the plants that employ them, they can also be put to use for the phytoremediation of seleniferous soils that contain dangerously high amounts of Se0. Numerous insights into endogenous seleno-compound metabolism in plants have been gained through efforts to engineer plants that show improved selenium phytoremediation abilities [PMID 15005814, 19800657, 19893365, 17445958, 10759525]. About this pathway To reduce the risk of misincorporating selenocysteine into proteins, this compound can be methylated to form the non-coding seleno-amino acid selenomethylselenocysteine. Some Se hyperaccumulating plants may contain very high levels of this compound. In addition Se-non-accumulators and accumulators may also further metabolize selenomethylselenocysteine to produce the volatile dimethyl diselenide. For example, this compound, and not dimethyl selenide appears to be the only seleno-volatile compound produced by the hyperaccumulator Astragalus bisulcatus whereas both are made by Brassica juncea [PMID 14671009]. The exact steps involved in this pathway have not been elucidated. It is possible that a series of reactions involving first a selenium methylselenocysteine selenoxide intermediate and then a methaneseleniol intermediate are required, similar to the enzymatic steps observed for dimethyldisulfide biosynthesis [PMID 16307305]. It is also possible that some of the selenocysteine can be shunted toward dimethyl selenide production if enzymes such as the bacterial thiopurine methyltransferase are found to occur in plants [PMID 12003960, 16307305]. Selenocysteine may also be used to form L-γ-glutamyl-Se-methylselenocysteine as this compound has been seen to accumulate in Arabidopsis over-expressing a selenocysteine methyltransferase enzyme and natively, in the hyperaccumulator Astragalus bisulcatus [PMID 5370015, 16307305].
